Oxidative Phosphorylation in Lactobacillus brantae DSM 23927
Subsystem of EMBL GEMs Lactobacillus brantae DSM 23927, a genome-scale metabolic model of Lactobacillus brantae DSM 23927. It holds 10 reactions and 8 genes.
The model file names no subsystems; reactions are grouped by the subsystem or pathway that their identifiers have in BiGG, VMH, KEGG or MetaCyc, so a group may be only a fragment of its pathway.

1. Calcium transport via ABC system (CA2abc), EC 3.6.3.8
   ATP [cytosol] + H2O [cytosol] + Calcium [extracellular space] -> ADP [cytosol] + Calcium [cytosol] + H+ [cytosol] + Phosphate [cytosol]
   Genes: WP_057894105.1

2. Cytochrome oxidase bo3 (ubiquinol-8: 2.5 protons) (CYTBO3)
   2.5 H+ [cytosol] + 0.5 O2 [cytosol] + Ubiquinol-8 [cytosol] -> H2O [cytosol] + Ubiquinone-8 [cytosol] + 2.5 H+ [extracellular space]

3. Glycerol-3-phosphate dehydrogenase (ubiquinone-8) (G3PD5)
   Glycerol 3-phosphate + Ubiquinone-8 -> Dihydroxyacetone phosphate + Ubiquinol-8  (cytosol)
   Genes: WP_057894556.1

4. Glycerol-3-phosphate dehydrogenase (menaquinone-8) (G3PD6)
   Glycerol 3-phosphate + Menaquinone 8 -> Dihydroxyacetone phosphate + Menaquinol 8  (cytosol)
   Genes: WP_057894556.1

5. NADPH Quinone Reductase (Ubiquinone-8) (NADPHQR2)
   H+ + NADPH + Ubiquinone-8 -> NADP+ + Ubiquinol-8  (cytosol)
   Genes: WP_057894170.1 or WP_057894756.1

6. Pyruvate oxidase (POX)
   H2O + Pyruvate + Ubiquinone-8 -> Acetate + CO2 + Ubiquinol-8  (cytosol)
   Genes: WP_057893464.1

7. QRr
   H+ + NADPH + Ubiquinone -> NADP+ + Ubiquinol  (cytosol)
   Genes: WP_057894756.1

8. Thioredoxin reductase (NADPH) (TRDR), EC 1.8.1.9
   H+ + NADPH + Oxidized thioredoxin -> NADP+ + Reduced thioredoxin  (cytosol)
   Genes: WP_057893394.1 or WP_057893902.1 or WP_057894518.1

9. Dimethyl sulfoxide reductase (Demethylmenaquinol 8) (DMSOR2e)
   2-Demethylmenaquinol 8 [cytosol] + Dimethyl sulfoxide [extracellular space] -> 2-Demethylmenaquinone 8 [cytosol] + Dimethyl sulfide [extracellular space] + H2O [extracellular space]

10. Glycerol-3-phosphate dehydrogenase (demethylmenaquinone-8) (G3PD7), EC 1.1.99.5
   2-Demethylmenaquinone 8 + Glycerol 3-phosphate -> 2-Demethylmenaquinol 8 + Dihydroxyacetone phosphate  (cytosol)
   Genes: WP_057894556.1